A KEGG organism pathway
Organism: Allomeiothermus silvanus (Prokaryotes > Bacteria > Deinococcota > Allomeiothermus)
The steps and any description are KEGG's general ones. This genome's genes are matched to them by orthology.

## Reaction sequence 1
(1) Uracil <=> 5,6-Dihydrouracil. 5,6-Dihydrouracil + NAD+ <=> Uracil + NADH + H+ (R00977, EC 1.3.1.1). Catalysed by dihydropyrimidine dehydrogenase (NAD+) subunit PreT: Mesil_2109; dihydropyrimidine dehydrogenase (NAD+) subunit PreA: Mesil_2108.
(2) 5,6-Dihydrouracil <=> 3-Ureidopropionate. 5,6-Dihydrouracil + H2O <=> 3-Ureidopropionate (R02269, EC 3.5.2.2). Catalysed by dihydropyrimidinase: Mesil_2106.
(3) 3-Ureidopropionate <=> beta-Alanine. 3-Ureidopropionate + H2O <=> beta-Alanine + CO2 + Ammonia (R00905, EC 3.5.1.6). Catalysed by beta-ureidopropionase / N-carbamoyl-L-amino-acid hydrolase: Mesil_1867.
(4) New starting compound: Thymine => (R)-5,6-Dihydrothymine. (R)-5,6-Dihydrothymine + NAD+ <=> Thymine + NADH + H+ (R11026, EC 1.3.1.1). Catalysed by dihydropyrimidine dehydrogenase (NAD+) subunit PreT: Mesil_2109; dihydropyrimidine dehydrogenase (NAD+) subunit PreA: Mesil_2108.
(5) (R)-5,6-Dihydrothymine => (R)-3-Ureidoisobutyrate. (R)-5,6-Dihydrothymine + H2O <=> (R)-3-Ureidoisobutyrate (R03055, EC 3.5.2.2). Catalysed by dihydropyrimidinase: Mesil_2106.
(6) (R)-3-Ureidoisobutyrate => (R)-3-Amino-2-methylpropanoate. (R)-3-Ureidoisobutyrate + H2O <=> (R)-3-Amino-2-methylpropanoate + CO2 + Ammonia (R04666, EC 3.5.1.6). Catalysed by beta-ureidopropionase / N-carbamoyl-L-amino-acid hydrolase: Mesil_1867.

## Further reactions
Propenoyl-CoA <=> 3-Hydroxypropionyl-CoA. 3-Hydroxypropionyl-CoA <=> Propenoyl-CoA + H2O (R03045, EC 4.2.1.17). Catalysed by enoyl-CoA hydratase: Mesil_1709.
3-Oxopropanoate => Acetyl-CoA. 3-Oxopropanoate + CoA + NAD+ <=> Acetyl-CoA + CO2 + NADH + H+ (R00705, EC 1.2.1.18, 1.2.1.27). Catalysed by malonate-semialdehyde dehydrogenase (acetylating) / methylmalonate-semialdehyde dehydrogenase: Mesil_1872.
3-Oxopropanoate => Acetyl-CoA. 3-Oxopropanoate + CoA + NADP+ <=> Acetyl-CoA + CO2 + NADPH + H+ (R00706, EC 1.2.1.18). Catalysed by malonate-semialdehyde dehydrogenase (acetylating) / methylmalonate-semialdehyde dehydrogenase: Mesil_1872.
beta-Alanine <=> 3-Oxopropanoate. beta-Alanine + 2-Oxoglutarate <=> 3-Oxopropanoate + L-Glutamate (R00908, EC 2.6.1.19, 2.6.1.55). Catalysed by 4-aminobutyrate aminotransferase: Mesil_1796; 4-aminobutyrate aminotransferase / (S)-3-amino-2-methylpropionate transaminase / 5-aminovalerate transaminase: Mesil_2400, Mesil_2405; taurine---2-oxoglutarate transaminase: Mesil_1870.
Spermidine => 1,3-Diaminopropane + 4-Aminobutyraldehyde. Spermidine + Oxygen + H2O <=> 1,3-Diaminopropane + 4-Aminobutyraldehyde + Hydrogen peroxide (R01914, EC 1.5.99.6). Catalysed by spermidine dehydrogenase: Mesil_3083.
4-Aminobutyraldehyde => 4-Aminobutanoate. 4-Aminobutyraldehyde + NAD+ + H2O <=> 4-Aminobutanoate + NADH + H+ (R02549, EC 1.2.1.19). Catalysed by aminobutyraldehyde dehydrogenase: Mesil_2413.

## Compounds on the reference map, across all species
Acetyl-CoA; L-Aspartate; Malonyl-CoA; beta-Alanine; Propanoyl-CoA; Uracil; L-Histidine; 3-Oxopropanoate; Spermidine; 4-Aminobutanoate; Malonate; Carnosine; 5,6-Dihydrouracil; 4-Aminobutyraldehyde; Spermine; Propynoate; Pantothenate; Propenoyl-CoA; 1,3-Diaminopropane; 3-Hydroxypropanoate; N-Acetyl-beta-alanine; beta-Alanyl-N(pi)-methyl-L-histidine; beta-Alanyl-CoA; 3-Ureidopropionate; D-4'-Phosphopantothenate; Quinolinate; beta-Alanyl-L-arginine; beta-Alanyl-L-lysine; 3-Aminopropanal; 3-Hydroxypropionyl-CoA; beta-Nitropropanoate; 3-Aminopropiononitrile

Name of this pathway: beta-Alanine metabolism - Allomeiothermus silvanus
KEGG pathway msv00410
Class: Metabolism > Metabolism of other amino acids

## Modules complete in this genome
Pyrimidine degradation, uracil => beta-alanine, thymine => 3-aminoisobutanoate (M00046)

## Related pathways
Fatty acid biosynthesis; Pyrimidine metabolism; Alanine, aspartate and glutamate metabolism; Arginine and proline metabolism; Cyanoamino acid metabolism; Propanoate metabolism; Pantothenate and CoA biosynthesis
